Carbohydrate-active enzymes of one genome, by CAZy family (locus or protein name [GenBank protein]).
Glycoside Hydrolases (GH) in 23 proteins; GlycosylTransferases (GT) in 24 proteins; Carbohydrate Esterases (CE) in 6 proteins; Carbohydrate-Binding Modules (CBM) in 4 proteins

GH3
  CDHC04_2087 [AEX82076.1]
GH13
  CDHC04_0981 (GlgE) [AEX80974.1]
  CDHC04_0435 [AEX80428.1]
  CDHC04_0436 [AEX80429.1]
GH13+CBM48+GH13
  CDHC04_0268 [AEX80261.1]
GH18
  CDHC04_2102 (fragment) [AEX82091.1]
  CDHC04_2103 (fragment) [AEX82092.1]
GH25
  CDHC04_2213 [AEX82202.1]
GH32
  CDHC04_0903 [AEX80896.1]
GH33
  CDHC04_0246 [AEX80239.1]
  CDHC04_0446 (NanH) [AEX80439.1]
GH76
  CDHC04_2020 [AEX82009.1]
GH77
  CDHC04_1623 (MalQ) [AEX81614.1]
GH183
  CDHC04_1890 [AEX81881.1]
  CDHC04_1930 [AEX81921.1]
GHnc
  CDHC04_0831 [AEX80824.1]
  CDHC04_0794 (RpfB) [AEX80787.1]
  CDHC04_0702 [AEX80695.1]
  CDHC04_2030 [AEX82019.1]
  CDHC04_0722 [AEX80715.1]
GT2
  CDHC04_0126 [AEX80119.1]
  CDHC04_2114 (GlfT) [AEX82103.1]
  CDHC04_1140 (Ppm1) [AEX81133.1]
  CDHC04_0585 (WbbL) [AEX80578.1]
GT4
  CDHC04_1532 (Pimb') [AEX81523.1]
  CDHC04_0298 (MshA) [AEX80291.1]
  CDHC04_0905 (GlgA) [AEX80898.1]
  CDHC04_0335 (PimB) [AEX80328.1]
  CDHC04_1306 (PimA) [AEX81299.1]
  CDHC04_2092 [AEX82081.1]
GT20
  CDHC04_1835 (OtsA) [AEX81826.1]
GT28
  CDHC04_1510 (MurG) [AEX81501.1]
GT35
  CDHC04_1465 (GlgP) [AEX81456.1]
GT39
  CDHC04_0788 [AEX80781.1]
GT51
  CDHC04_0213 (Pbp1B) [AEX80206.1]
  CDHC04_2201 (Pbp1A) [AEX82190.1]
GT53
  CDHC04_0119 (EmbC) [AEX80112.1]
GT81
  CDHC04_0899 [AEX80892.1]
GT85
  CDHC04_0120 (AftA) [AEX80113.1]
GT87
  CDHC04_1963 [AEX81954.1]
  CDHC04_2172 [AEX82161.1]
GT89
  CDHC04_2111 (AftB) [AEX82100.1]
GT119
  CDHC04_1511 (Ftsw2) [AEX81502.1]
  CDHC04_0046 (Ftsw1) [AEX80039.1]
CE1
  CDHC04_2109 (CmtC) [AEX82098.1]
  CDHC04_2110 (CmtB) [AEX82099.1]
CE4
  CDHC04_0138 [AEX80131.1]
CE9
  CDHC04_0423 [AEX80416.1]
CE14
  CDHC04_0885 (MshB) [AEX80878.1]
  CDHC04_0842 (McA) [AEX80835.1]
CBM48+GH13
  CDHC04_0817 [AEX80810.1]
  CDHC04_0980 (GlgB) [AEX80973.1]
  CDHC04_1484 (GlgX) [AEX81475.1]

This is Corynebacterium diphtheriae HC04.